ATP-dependent chromatin remodeling - Emydura macquarii macquarii (eastern short-necked turtle)
KEGG pathway emq03082
Organism: Emydura macquarii macquarii (eastern short-necked turtle) (Eukaryotes > Animals > Reptiles > Testudines)
Derived from the reference map by orthology, which does not show that the pathway is active here.
Only part of this genome's gene assignments is listed here.
Class: Genetic Information Processing > Chromosome

Genes:
- POLE3 (137161998): DNA polymerase epsilon subunit 3 [K02326; EC 2.7.7.7]
- UCHL5 (137144732): ubiquitin carboxyl-terminal hydrolase L5 [K05610; EC 3.4.19.12]
- ACTB (137144130): actin beta/gamma 1 [K05692]
- 137144330: actin beta/gamma 1 [K05692]
- 137144473: actin beta/gamma 1 [K05692]
- ACTG1 (137152564): actin beta/gamma 1 [K05692]
- ACTL8 (137165992): actin beta/gamma 1 [K05692]
- HDAC1 (137143889): histone deacetylase 1/2 [K06067; EC 3.5.1.98]
- HDAC2 (137152100): histone deacetylase 1/2 [K06067; EC 3.5.1.98]
- TRRAP (137155015): transformation/transcription domain-associated protein [K08874]
- YY1 (137157650): transcription factor YY [K09201]
- RBBP4 (137143779): histone-binding protein RBBP4 [K10752]
- KAT5 (137150269): histone acetyltransferase HTATIP [K11304; EC 2.3.1.48]
- EP400 (137147542): E1A-binding protein p400 [K11320; EC 5.6.2.-]
- SMARCB1 (137154368): SWI/SNF-related matrix-associated actin-dependent regulator of chromatin subfamily B member 1 [K11648]
- SMARCC2 (137141042): SWI/SNF-related matrix-associated actin-dependent regulator of chromatin subfamily C [K11649]
- SMARCC1 (137150565): SWI/SNF-related matrix-associated actin-dependent regulator of chromatin subfamily C [K11649]
- SMARCD1 (137141002): SWI/SNF-related matrix-associated actin-dependent regulator of chromatin subfamily D [K11650]
- SMARCD3 (137145099): SWI/SNF-related matrix-associated actin-dependent regulator of chromatin subfamily D [K11650]
- SMARCD2 (137149369): SWI/SNF-related matrix-associated actin-dependent regulator of chromatin subfamily D [K11650]
- ARID1B (137149113): AT-rich interactive domain-containing protein 1 [K11653]
- ARID1A (137149733): AT-rich interactive domain-containing protein 1 [K11653]
- BAZ1A (137144032): bromodomain adjacent to zinc finger domain protein 1A [K11655]
- RSF1 (137143491): remodeling and spacing factor 1 [K11657]
- BAZ1B (137146483): bromodomain adjacent to zinc finger domain protein 1B [K11658]
- SRCAP (137143260): helicase SRCAP/SWR1 [K11661; EC 5.6.2.-]
- ACTR6 (137160841): actin-related protein 6 [K11662]
- ZNHIT1 (137144312): zinc finger HIT domain-containing protein 1 [K11663]
- INO80D (137153467): INO80 complex subunit D [K11668]
- ACTR8 (137150325): actin-related protein 8 [K11673]
- MCRS1 (137141057): microspherule protein 1 [K11674]
- SMARCA1 (137153131): SWI/SNF-related matrix-associated actin-dependent regulator of chromatin subfamily A member 1 [K11727; EC 5.6.2.-]
- ARID2 (137163815): AT-rich interactive domain-containing protein 2 [K11765]
- DPF2 (137150213): zinc finger protein ubi-d4 [K13196]
- SS18 (137151911): protein SSXT [K15623]
- SS18L1 (137157033): protein SSXT [K15623]
- DPF1 (137159094): zinc finger protein neuro-d4/cer-d4 [K22198]
- DPF3 (137159630): zinc finger protein neuro-d4/cer-d4 [K22198]
- GATAD2B (137147294): transcriptional repressor p66 [K23194]
- GATAD2A (137161131): transcriptional repressor p66 [K23194]
- CECR2 (137145360): cat eye syndrome critical region protein 2 [K25830]
